O-Antigen nucleotide sugar biosynthesis - Cellulomonas fengjieae
KEGG pathway cfen00541
Organism: Cellulomonas fengjieae (Prokaryotes > Bacteria > Actinomycetota > Cellulomonas)
Derived from the reference map by orthology, which does not show that the pathway is active here.
Class: Metabolism > Glycan biosynthesis and metabolism

dTDP-L-Rha biosynthesis, Glc-1P => dTDP-L-Rha (module M00793, complete in this genome):
1) D-Glucose 1-phosphate => dTDP-glucose. dTTP + D-Glucose 1-phosphate <=> Diphosphate + dTDP-glucose (R02328, EC 2.7.7.24). Catalysed by glucose-1-phosphate thymidylyltransferase: rfbA (KG102_11875).
2) dTDP-glucose => dTDP-4-oxo-6-deoxy-D-glucose. dTDP-glucose <=> dTDP-4-oxo-6-deoxy-D-glucose + H2O (R06513, EC 4.2.1.46). Catalysed by dTDP-glucose 4,6-dehydratase: KG102_08165, rfbB (KG102_12055).
3) dTDP-4-oxo-6-deoxy-D-glucose => dTDP-4-dehydro-beta-L-rhamnose. Reaction R06514. No gene is listed for this step.
4) dTDP-4-dehydro-beta-L-rhamnose => dTDP-L-rhamnose. dTDP-L-rhamnose + NADP+ <=> dTDP-4-dehydro-beta-L-rhamnose + NADPH + H+ (R02777, EC 1.1.1.133). Catalysed by dTDP-4-dehydrorhamnose reductase: rfbD (KG102_11910).

Further reactions:
- UDP-glucose => UDP-glucuronate. UDP-glucose + H2O + 2 NAD+ <=> UDP-glucuronate + 2 NADH + 2 H+ (R00286, EC 1.1.1.22). Catalysed by UDPglucose 6-dehydrogenase: KG102_00900, KG102_02490, KG102_08035.
- GDP-mannose => GDP-4-dehydro-6-deoxy-D-mannose. GDP-mannose <=> GDP-4-dehydro-6-deoxy-D-mannose + H2O (R00888, EC 4.2.1.47). Catalysed by GDPmannose 4,6-dehydratase: KG102_11970, KG102_11975.
- D-Mannose 1-phosphate <=> GDP-mannose. GTP + D-Mannose 1-phosphate <=> Diphosphate + GDP-mannose (R00885, EC 2.7.7.13). Catalysed by mannose-1-phosphate guanylyltransferase: KG102_03670.
- D-Glucose 1-phosphate <=> UDP-glucose. UTP + D-Glucose 1-phosphate <=> Diphosphate + UDP-glucose (R00289, EC 2.7.7.9). Catalysed by UTP--glucose-1-phosphate uridylyltransferase: galU (KG102_02815).
- N-Acetyl-alpha-D-glucosamine 1-phosphate => UDP-N-acetyl-alpha-D-glucosamine. UTP + N-Acetyl-alpha-D-glucosamine 1-phosphate <=> Diphosphate + UDP-N-acetyl-alpha-D-glucosamine (R00416, EC 2.7.7.23). Catalysed by bifunctional UDP-N-acetylglucosamine pyrophosphorylase / glucosamine-1-phosphate N-acetyltransferase: glmU (KG102_03005).

Other genes on the map:
- galE (KG102_14670): UDP-glucose 4-epimerase GalE [K01784; EC 5.1.3.2]
- manA (KG102_11870): mannose-6-phosphate isomerase, class I [K01809; EC 5.3.1.8]
- KG102_03745: phospho-sugar mutase [K01840; EC 5.4.2.8]
- KG102_11825: phosphomannomutase/phosphoglucomutase [K01840; EC 5.4.2.8]

Modules complete in this genome:
- dTDP-L-Rha biosynthesis, Glc-1P => dTDP-L-Rha (M00793)
